Organism: Modestobacter caceresii. Proteins placed by automatic annotation (unreviewed entries).

Sub-pathway: N-formimidoyl-L-glutamate from L-histidine
Step 1 of 3: histidine ammonia-lyase (EC 4.3.1.3). Genes: IN07_09365 (A0A098YB50)
  L-histidine = trans-urocanate + NH4(+) [RHEA:21232]

Pathway: L-histidine degradation into L-glutamate (amino-acid degradation) in Modestobacter caceresii.
